Pathway: Selenocompound metabolism - Leifsonia sp. PS1209
KEGG pathway leif00450
Organism: Leifsonia sp. PS1209 (Prokaryotes > Bacteria > Actinomycetota > Leifsonia)
Genes are placed on KEGG's reference pathway by orthology. The organism may not use every step.
Only part of this genome's gene assignments is listed here.
Class: Metabolism > Metabolism of other amino acids

Reactions:
L-Selenocysteine => L-Alanine + Hydrogen selenide. L-Selenocysteine + Reduced acceptor <=> Hydrogen selenide + L-Alanine + Acceptor (R03599, EC 4.4.1.16). Catalysed by cysteine desulfurase / selenocysteine lyase: sufS (HF024_08155).
L-Selenocysteine => L-Selenocystathionine. O-Phosphorylhomoserine + L-Selenocysteine <=> L-Selenocystathionine + Orthophosphate (R04944, EC 2.5.1.48). Catalysed by cystathionine gamma-synthase: HF024_03755.
L-Selenocystathionine => Selenohomocysteine. L-Selenocystathionine + H2O <=> Selenohomocysteine + Ammonia + Pyruvate (R04941, EC 4.4.1.13). Catalysed by cysteine-S-conjugate beta-lyase: HF024_13860, HF024_14660.
Selenohomocysteine => L-Selenomethionine. Selenohomocysteine + 5-Methyltetrahydropteroyltri-L-glutamate <=> L-Selenomethionine + Tetrahydropteroyltri-L-glutamate (R09365, EC 2.1.1.14). Catalysed by 5-methyltetrahydropteroyltriglutamate--homocysteine methyltransferase: metE (HF024_11975).
L-Selenocysteine => L-Selenocystathionine. O-Succinyl-L-homoserine + L-Selenocysteine <=> L-Selenocystathionine + Succinate (R04946, EC 2.5.1.48). Catalysed by cystathionine gamma-synthase: HF024_03755.
